Organism: Arabidopsis thaliana
Source: MapMan bin assignment (Mercator4 X4, Ensembl Plants 39)

Genes assigned to this bin (5):
TPL, TPR1, TPR2, TPR3, WSIP2

MapMan bin: RNA biosynthesis > transcriptional repression > TPL/TPR transcriptional co-repressor
Identifier: 15.8.1
Parent bin: RNA biosynthesis > transcriptional repression
